Organism: Streptomonospora alba. Proteins placed by automatic annotation (unreviewed entries).

Other members. Genes: LP52_18710 (A0A0C2FE76), LP52_03270 (A0A0C2JM07)

Pathway: L-phenylalanine degradation (amino-acid degradation) in Streptomonospora alba.
